One subsystem of EMBL GEMs Draconibacterium orientale FH5, a genome-scale metabolic model of Draconibacterium orientale FH5: 5 reactions and 6 genes.
The model file names no subsystems; reactions are grouped by the subsystem or pathway that their identifiers have in BiGG, VMH, KEGG or MetaCyc, so a group may be only a fragment of its pathway.

reaction | equation | compartment | EC | gene rule | PMID
Methylglyoxal synthase | Dihydroxyacetone phosphate => Methylglyoxal + Phosphate | cytosol | 4.2.3.3 | BMW53_RS15190 or BMW53_RS08380 (can also be spontaneous) | -
Aldose reductase (methylglyoxal) | H+ + Methylglyoxal + NADPH => Acetol + NADP+ | cytosol | 1.1.1.- | mgrA | -
L-Lactaldehyde:NADP+ 1-oxidoreductase | H+ + Methylglyoxal + NADPH => L-Lactaldehyde + NADP+ | cytosol | 1.2.1.49 | BMW53_RS15835 | -
Lactoylglutathione lyase | Reduced glutathione + Methylglyoxal => (R)-S-Lactoylglutathione | cytosol | 4.4.1.5 | BMW53_RS19145 | -
Hydroxyacylglutathione hydrolase | H2O + (R)-S-Lactoylglutathione => Reduced glutathione + H+ + D-Lactate | cytosol | 3.1.2.6 | BMW53_RS04110 | -

Subsystem: Methylglyoxal Metabolism